# Biosynthesis of various siderophores - Halobacillus mangrovi
KEGG pathway hmn00975
Organism: Halobacillus mangrovi (Prokaryotes > Bacteria > Bacilli > Halobacillus)
Projected from a reference pathway through KEGG orthologs, so not all of it need apply to this organism.
Class: Metabolism > Biosynthesis of other secondary metabolites

Reactions:
  Links L-Aspartate 4-semialdehyde and L-2,4-Diaminobutanoate. L-Glutamate + L-Aspartate 4-semialdehyde <=> 2-Oxoglutarate + L-2,4-Diaminobutanoate (R06977, EC 2.6.1.76). Catalysed by diaminobutyrate-2-oxoglutarate transaminase: HM131_07065, HM131_18505.
  Links L-2,4-Diaminobutanoate and 1,3-Diaminopropane. L-2,4-Diaminobutanoate <=> 1,3-Diaminopropane + CO2 (R07650, EC 4.1.1.86). Catalysed by L-2,4-diaminobutyrate decarboxylase: HM131_07070.
  Cadaverine + FADH2 + Oxygen <=> N-Hydroxycadaverine + FAD + H2O (R13598, EC 1.14.13.-). Catalysed by putrescine/cadaverine/1,3-diaminopropane N-hydroxylase: HM131_01005, HM131_02990, HM131_07085.
